Organism: Zea mays
Source: MapMan bin assignment (MapMan store resource 537)

Genes assigned to this bin (1):
- LOC541953 (histone deacetylase)

MapMan bin: Chromatin organisation > post-translational histone modification > histone acetylation > HD1-type histone deacetylase family > class-I histone deacetylase activities > HDA9-PWR deacetylation complex > deacetylase component HDA9
Identifier: 12.3.2.3.1.1.1
Parent bin: Chromatin organisation > post-translational histone modification > histone acetylation > HD1-type histone deacetylase family > class-I histone deacetylase activities > HDA9-PWR deacetylation complex
